Organism: Salicibibacter kimchii. Proteins placed by automatic annotation (unreviewed entries).

Member: purine-nucleoside phosphorylase (EC 2.4.2.1). Genes: DT065_01555 (A0A345BV47), DT065_01560 (A0A345BV48)
  a purine 2'-deoxy-D-ribonucleoside + phosphate = a purine nucleobase + 2-deoxy-alpha-D-ribose 1-phosphate [RHEA:36431]

Pathway: purine nucleoside salvage (purine metabolism) in Salicibibacter kimchii.
